Galactose metabolism in Streptomyces indicus

Class: Carbohydrate metabolism. Proteins placed by automatic annotation (unreviewed entries).

Member: galactokinase (EC 2.7.1.6). Genes: galK (SAMN05421806_11767, A0A1G9GXA7)
  alpha-D-galactose + ATP = alpha-D-galactose 1-phosphate + ADP + H(+) [RHEA:13553]
Member: UDP-glucose--hexose-1-phosphate uridylyltransferase (EC 2.7.7.12). Genes: SAMN05421806_11769 (A0A1G9GX52)
  alpha-D-galactose 1-phosphate + UDP-alpha-D-glucose = alpha-D-glucose 1-phosphate + UDP-alpha-D-galactose [RHEA:13989]
Member: UDP-glucose 4-epimerase (EC 5.1.3.2). Genes: SAMN05421806_110184 (A0A1G9E0W3), SAMN05421806_11768 (A0A1G9GX44)
  UDP-alpha-D-glucose = UDP-alpha-D-galactose [RHEA:22168]
